Pathway: Tyrosine metabolism - Clostridium saccharobutylicum
KEGG pathway csb00350
Organism: Clostridium saccharobutylicum (Prokaryotes > Bacteria > Clostridia > Clostridium)
Genes are placed on KEGG's reference pathway by orthology. The organism may not use every step.
Class: Metabolism > Amino acid metabolism

[Reactions]
* L-Tyrosine <=> 3-(4-Hydroxyphenyl)pyruvate. L-Tyrosine + 2-Oxoglutarate <=> 3-(4-Hydroxyphenyl)pyruvate + L-Glutamate (R00734, EC 2.6.1.1, 2.6.1.9). Catalysed by aspartate aminotransferase: aspB (CLSA_c39880); histidinol-phosphate aminotransferase: hisC1 (CLSA_c17390), hisC2 (CLSA_c31330); aspartate aminotransferase: yhdR (CLSA_c17830).
* Tyramine => 4-Hydroxyphenylacetaldehyde. Tyramine + H2O + Oxygen <=> 4-Hydroxyphenylacetaldehyde + Ammonia + Hydrogen peroxide (R02382, EC 1.4.3.4). Catalysed by monoamine oxidase: yobN (CLSA_c41800).
* Dopamine => 3,4-Dihydroxyphenylacetaldehyde. Dopamine + H2O + Oxygen <=> 3,4-Dihydroxyphenylacetaldehyde + Ammonia + Hydrogen peroxide (R04300, EC 1.4.3.4). Catalysed by monoamine oxidase: yobN.
* 3-Methoxytyramine => 3-Methoxy-4-hydroxyphenylacetaldehyde. 3-Methoxytyramine + H2O + Oxygen <=> 3-Methoxy-4-hydroxyphenylacetaldehyde + Hydrogen peroxide + Ammonia (R04890, EC 1.4.3.4). Catalysed by monoamine oxidase: yobN.
* L-Noradrenaline => 3,4-Dihydroxymandelaldehyde. L-Noradrenaline + H2O + Oxygen <=> 3,4-Dihydroxymandelaldehyde + Ammonia + Hydrogen peroxide (R02532, EC 1.4.3.4). Catalysed by monoamine oxidase: yobN.
* L-Normetanephrine => 3-Methoxy-4-hydroxyphenylglycolaldehyde. L-Normetanephrine + H2O + Oxygen <=> 3-Methoxy-4-hydroxyphenylglycolaldehyde + Ammonia + Hydrogen peroxide (R04893, EC 1.4.3.4). Catalysed by monoamine oxidase: yobN.
* L-Adrenaline => 3,4-Dihydroxymandelaldehyde. L-Adrenaline + H2O + Oxygen <=> 3,4-Dihydroxymandelaldehyde + Methylamine + Hydrogen peroxide (R02919, EC 1.4.3.4). Catalysed by monoamine oxidase: yobN.
* L-Metanephrine => 3-Methoxy-4-hydroxyphenylglycolaldehyde. L-Metanephrine + H2O + Oxygen <=> 3-Methoxy-4-hydroxyphenylglycolaldehyde + Hydrogen peroxide + Methylamine (R04894, EC 1.4.3.4). Catalysed by monoamine oxidase: yobN.
* 3,4-Dihydroxyphenylethyleneglycol <=> 3,4-Dihydroxymandelaldehyde. 3,4-Dihydroxyphenylethyleneglycol + NAD+ <=> 3,4-Dihydroxymandelaldehyde + NADH + H+ (R04880, EC 1.1.1.1). Catalysed by S-(hydroxymethyl)glutathione dehydrogenase / alcohol dehydrogenase: adhB (CLSA_c28950); acetaldehyde dehydrogenase / alcohol dehydrogenase: adhE (CLSA_c03350).
